Organism: Natrinema ejinorense. Proteins placed by automatic annotation (unreviewed entries).

Sub-pathway: (S)-tetrahydrodipicolinate from L-aspartate
Step 1 of 4: aspartate kinase (EC 2.7.2.4). Genes: CP557_00100 (A0A2A5QQP8)
  L-aspartate + ATP = 4-phospho-L-aspartate + ADP [RHEA:23776]
Step 3 of 4: 4-hydroxy-tetrahydrodipicolinate synthase (EC 4.3.3.7). Genes: dapA (CP557_15515, A0A2A5QYC2)
  L-aspartate 4-semialdehyde + pyruvate = (2S,4S)-4-hydroxy-2,3,4,5-tetrahydrodipicolinate + H2O + H(+) [RHEA:34171]
Step 4 of 4: 4-hydroxy-tetrahydrodipicolinate reductase (EC 1.17.1.8). Genes: dapB (CP557_15510, A0A2A5QYD9)
  (S)-2,3,4,5-tetrahydrodipicolinate + NAD(+) + H2O = (2S,4S)-4-hydroxy-2,3,4,5-tetrahydrodipicolinate + NADH + H(+) [RHEA:35323]
  (S)-2,3,4,5-tetrahydrodipicolinate + NADP(+) + H2O = (2S,4S)-4-hydroxy-2,3,4,5-tetrahydrodipicolinate + NADPH + H(+) [RHEA:35331]

Sub-pathway: LL-2,6-diaminopimelate from (S)-tetrahydrodipicolinate (succinylase route)
Step 3 of 3: succinyl-diaminopimelate desuccinylase (EC 3.5.1.18). Genes: CP557_21000 (A0A2A5QQ62)
  N-succinyl-(2S,6S)-2,6-diaminopimelate + H2O = (2S,6S)-2,6-diaminopimelate + succinate [RHEA:22608]

Sub-pathway: DL-2,6-diaminopimelate from LL-2,6-diaminopimelate
Step 1 of 1: diaminopimelate epimerase (EC 5.1.1.7). Genes: dapF (CP557_15490, A0A2A5QY84)
  (2S,6S)-2,6-diaminopimelate = meso-2,6-diaminopimelate [RHEA:15393]

Sub-pathway: L-lysine from DL-2,6-diaminopimelate
Step 1 of 1: diaminopimelate decarboxylase (EC 4.1.1.20). Genes: lysA (CP557_15495, A0A2A5QYA0)
  meso-2,6-diaminopimelate + H(+) = L-lysine + CO2 [RHEA:15101]

Pathway: L-lysine biosynthesis via DAP pathway (amino-acid biosynthesis) in Natrinema ejinorense.
